IMP biosynthesis via de novo pathway in Sporolactobacillus inulinus CASD

Class: Purine metabolism. Proteins placed by automatic annotation (unreviewed entries).

Sub-pathway: IMP from 5-formamido-1-(5-phospho-D-ribosyl)imidazole-4-carboxamide
Step 1 of 1: IMP cyclohydrolase (EC 3.5.4.10); phosphoribosylaminoimidazolecarboxamide formyltransferase (EC 2.1.2.3). Genes: purH (SINU_10275, A0A0U1QMK8)
  IMP + H2O = 5-formamido-1-(5-phospho-D-ribosyl)imidazole-4-carboxamide [RHEA:18445]
  (6R)-10-formyltetrahydrofolate + 5-amino-1-(5-phospho-beta-D-ribosyl)imidazole-4-carboxamide = 5-formamido-1-(5-phospho-D-ribosyl)imidazole-4-carboxamide + (6S)-5,6,7,8-tetrahydrofolate [RHEA:22192]

Sub-pathway: N(1)-(5-phospho-D-ribosyl)glycinamide from 5-phospho-alpha-D-ribose 1-diphosphate
Step 1 of 2: amidophosphoribosyltransferase (EC 2.4.2.14). Genes: purF (SINU_10260, A0A0U1QML2)
  5-phospho-beta-D-ribosylamine + L-glutamate + diphosphate = 5-phospho-alpha-D-ribose 1-diphosphate + L-glutamine + H2O [RHEA:14905]
Step 2 of 2: phosphoribosylamine--glycine ligase (EC 6.3.4.13). Genes: purD (SINU_10280, A0A0U1QMM1)
  5-phospho-beta-D-ribosylamine + glycine + ATP = N(1)-(5-phospho-beta-D-ribosyl)glycinamide + ADP + phosphate + H(+) [RHEA:17453]

Sub-pathway: N(2)-formyl-N(1)-(5-phospho-D-ribosyl)glycinamide from N(1)-(5-phospho-D-ribosyl)glycinamide (10-formyl THF route)
Step 1 of 1: phosphoribosylglycinamide formyltransferase 1 (EC 2.1.2.2). Genes: purN (SINU_10270, A0A0U1QMK2)
  N(1)-(5-phospho-beta-D-ribosyl)glycinamide + (6R)-10-formyltetrahydrofolate = N(2)-formyl-N(1)-(5-phospho-beta-D-ribosyl)glycinamide + (6S)-5,6,7,8-tetrahydrofolate + H(+) [RHEA:15053]

Sub-pathway: 5-amino-1-(5-phospho-D-ribosyl)imidazole from N(2)-formyl-N(1)-(5-phospho-D-ribosyl)glycinamide
Step 1 of 2: phosphoribosylformylglycinamidine synthase (EC 6.3.5.3). Genes: purL (SINU_10255, A0A0U1QMK3), purS (SINU_10245, A0A0U1QMQ5)
  N(2)-formyl-N(1)-(5-phospho-beta-D-ribosyl)glycinamide + L-glutamine + ATP + H2O = 2-formamido-N(1)-(5-O-phospho-beta-D-ribosyl)acetamidine + L-glutamate + ADP + phosphate + H(+) [RHEA:17129]
Step 1 of 2: phosphoribosylformylglycinamidine synthase (EC 6.3.5.3); glutaminase (EC 3.5.1.2). Genes: purQ (SINU_10250, A0A0U1QMM8)
  N(2)-formyl-N(1)-(5-phospho-beta-D-ribosyl)glycinamide + L-glutamine + ATP + H2O = 2-formamido-N(1)-(5-O-phospho-beta-D-ribosyl)acetamidine + L-glutamate + ADP + phosphate + H(+) [RHEA:17129]
  L-glutamine + H2O = L-glutamate + NH4(+) [RHEA:15889]
Step 2 of 2: phosphoribosylformylglycinamidine cyclo-ligase (EC 6.3.3.1). Genes: purM (SINU_10265, A0A0U1QN78)
  2-formamido-N(1)-(5-O-phospho-beta-D-ribosyl)acetamidine + ATP = 5-amino-1-(5-phospho-beta-D-ribosyl)imidazole + ADP + phosphate + H(+) [RHEA:23032]

Sub-pathway: 5-amino-1-(5-phospho-D-ribosyl)imidazole-4-carboxylate from 5-amino-1-(5-phospho-D-ribosyl)imidazole (N5-CAIR route)
Step 1 of 2: 5-(carboxyamino)imidazole ribonucleotide synthase (EC 6.3.4.18). Genes: purK (SINU_10230, A0A0U1QML1)
  5-amino-1-(5-phospho-beta-D-ribosyl)imidazole + hydrogencarbonate + ATP = 5-carboxyamino-1-(5-phospho-D-ribosyl)imidazole + ADP + phosphate + 2 H(+) [RHEA:19317]
Step 2 of 2: 5-(carboxyamino)imidazole ribonucleotide mutase (EC 5.4.99.18). Genes: purE (SINU_10225, A0A0U1QMJ9)
  5-carboxyamino-1-(5-phospho-D-ribosyl)imidazole + H(+) = 5-amino-1-(5-phospho-D-ribosyl)imidazole-4-carboxylate [RHEA:13193]

Sub-pathway: 5-amino-1-(5-phospho-D-ribosyl)imidazole-4-carboxamide from 5-amino-1-(5-phospho-D-ribosyl)imidazole-4-carboxylate
Step 1 of 2: phosphoribosylaminoimidazolesuccinocarboxamide synthase (EC 6.3.2.6). Genes: purC (SINU_10240, A0A0U1QMM0)
  5-amino-1-(5-phospho-D-ribosyl)imidazole-4-carboxylate + L-aspartate + ATP = (2S)-2-[5-amino-1-(5-phospho-beta-D-ribosyl)imidazole-4-carboxamido]succinate + ADP + phosphate + 2 H(+) [RHEA:22628]
Step 2 of 2: adenylosuccinate lyase (EC 4.3.2.2). Genes: SINU_10235 (A0A0U1QMJ4)
  N(6)-(1,2-dicarboxyethyl)-AMP = fumarate + AMP [RHEA:16853]
  (2S)-2-[5-amino-1-(5-phospho-beta-D-ribosyl)imidazole-4-carboxamido]succinate = 5-amino-1-(5-phospho-beta-D-ribosyl)imidazole-4-carboxamide + fumarate [RHEA:23920]
